A KEGG organism pathway
Organism: Psychroserpens sp. NJDZ02 (Prokaryotes > Bacteria > Bacteroidota > Psychroserpens)
Projected from a reference pathway through KEGG orthologs, so not all of it need apply to this organism.

[Reactions]
  D-Glucose 1-phosphate => dTDP-glucose. dTTP + D-Glucose 1-phosphate <=> Diphosphate + dTDP-glucose (R02328, EC 2.7.7.24). Catalysed by glucose-1-phosphate thymidylyltransferase: E9099_06645, rfbA (E9099_06940).
  dTDP-glucose => dTDP-4-oxo-6-deoxy-D-glucose. dTDP-glucose <=> dTDP-4-oxo-6-deoxy-D-glucose + H2O (R06513, EC 4.2.1.46). Catalysed by dTDP-glucose 4,6-dehydratase: E9099_06805, rfbB (E9099_06945).

Name of this pathway: Acarbose and validamycin biosynthesis - Psychroserpens sp. NJDZ02
KEGG pathway psyn00525
Class: Metabolism > Biosynthesis of other secondary metabolites
